AMP biosynthesis via salvage pathway in Cytobacillus kochii

Class: Purine metabolism. Proteins placed by automatic annotation (unreviewed entries).

Sub-pathway: AMP from ADP
Step 1 of 1: adenylate kinase (EC 2.7.4.3). Genes: adk (CKF48_10020, A0A248THR1)
  AMP + ATP = 2 ADP [RHEA:12973]

Sub-pathway: AMP from adenine
Step 1 of 1: adenine phosphoribosyltransferase (EC 2.4.2.7). Genes: apt (CKF48_17215, A0A248TKZ9)
  AMP + diphosphate = 5-phospho-alpha-D-ribose 1-diphosphate + adenine [RHEA:16609]
